RNA processing > messenger ribonucleoparticle (mRNP) export > TREX/THO mRNP trafficking complex > THO subcomplex > component THOC5
Lactuca sativa, MapMan bin assignment (PLAZA 5.0)

Identifier: 16.10.1.1.4
Parent bin: RNA processing > messenger ribonucleoparticle (mRNP) export > TREX/THO mRNP trafficking complex > THO subcomplex

Genes assigned to this bin (1):
- Lsat_1_v5_gn_1_21181
